A KEGG organism pathway
Organism: Malus domestica (apple) (Eukaryotes > Plants > Eudicots > Rose family)
The steps and any description are KEGG's general ones. This genome's genes are matched to them by orthology.

[Interactions and regulation (reference wiring, genes placed by orthology)]
* 103444482 [CHMP7] binds 103400745 [CHMP4A_B] group (103400745 [CHMP4A_B], 103441007 [CHMP4A_B], 103449965 [CHMP4A_B], 103455845 [CHMP4A_B]).
* 103400745 [CHMP4A_B] group binds 103402624 [PDCD6IP]/114820600 [PDCD6IP].
* 103411631 [CHMP1]/103445538 [CHMP1]/103453541 [CHMP1] binds 103400854 [CHMP2A] group (103400854 [CHMP2A], 103422315 [CHMP2A], 103450668 [CHMP2A], 103450905 [CHMP2A], 103435723 [CHMP2B], 103445600 [CHMP2B]).

[Genes]
* 103401888: phosphatidylinositol 4-phosphate 5-kinase 1-like [K00889; EC 2.7.1.68]
* 103402383: phosphatidylinositol 4-phosphate 5-kinase 7 [K00889; EC 2.7.1.68]
* 103426719: putative phosphatidylinositol 4-phosphate 5-kinase 11 isoform X1 [K00889; EC 2.7.1.68]
* 103439427: phosphatidylinositol 4-phosphate 5-kinase 1-like [K00889; EC 2.7.1.68]
* 114824358: phosphatidylinositol 4-phosphate 5-kinase 9-like [K00889; EC 2.7.1.68]
* 103411956: phospholipase D beta 1-like isoform X2 [K01115; EC 3.1.4.4]
* 103418260: phospholipase D delta-like [K01115; EC 3.1.4.4]
* 103421386: phospholipase D delta-like [K01115; EC 3.1.4.4]
* 103448088: phospholipase D alpha 1-like [K01115; EC 3.1.4.4]
* 103453554: phospholipase D alpha 4 [K01115; EC 3.1.4.4]
* 114827004: phospholipase D alpha 4-like [K01115; EC 3.1.4.4]
* 103444512: dynamin-2A-like [K01528; EC 3.6.5.5]
* 103455061: dynamin-2A-like [K01528; EC 3.6.5.5]
* 103404083: probable mediator of RNA polymerase II transcription subunit 37e [K03283]
* 103405590: heat shock 70 kDa protein-like isoform X1 [K03283]
* 103405593: heat shock 70 kDa protein-like [K03283]
* 103406367: heat shock cognate 70 kDa protein-like [K03283]
* 103414883: heat shock cognate 70 kDa protein-like [K03283]
* 103417737: heat shock cognate 70 kDa protein-like [K03283]
* 103421399: stromal 70 kDa heat shock-related protein, chloroplastic [K03283]
* 103423211: heat shock cognate 70 kDa protein-like [K03283]
* 103426386: heat shock cognate 70 kDa protein-like [K03283]
* 103426394: heat shock cognate 70 kDa protein-like [K03283]
* 103426395: heat shock cognate 70 kDa protein-like [K03283]
* 103426400: heat shock cognate 70 kDa protein-like [K03283]
* 103428963: heat shock 70 kDa protein [K03283]
* 103430956: heat shock cognate 70 kDa protein-like [K03283]
* 103431790: stromal 70 kDa heat shock-related protein, chloroplastic-like [K03283]
* 103431791: stromal 70 kDa heat shock-related protein, chloroplastic [K03283]
* 103433399: probable mediator of RNA polymerase II transcription subunit 37e [K03283]
* 103434136: heat shock cognate 70 kDa protein-like [K03283]
* 103434163: heat shock cognate 70 kDa protein-like [K03283]
* 103434172: heat shock cognate 70 kDa protein 2 [K03283]
* 103435013: heat shock cognate 70 kDa protein 2-like [K03283]
* 103435826: heat shock cognate 70 kDa protein-like [K03283]
* 103435853: heat shock cognate 70 kDa protein-like [K03283]
* 103446880: heat shock 70 kDa protein isoform X1 [K03283]
* 103449461: heat shock cognate 70 kDa protein-like isoform X1 [K03283]
* 103449538: heat shock cognate 70 kDa protein-like [K03283]
* 103450210: heat shock cognate 70 kDa protein-like [K03283]
* 103452554: heat shock cognate 70 kDa protein-like isoform X2 [K03283]
* 114819288: heat shock cognate 70 kDa protein-like [K03283]
* 114819512: heat shock cognate 70 kDa protein 2-like [K03283]
* 114824385: heat shock cognate 70 kDa protein-like [K03283]
* 139189770: heat shock 70 kDa protein 1-like [K03283]
* 103418648: clathrin heavy chain 2-like [K04646]
* 103432841: clathrin heavy chain 2-like isoform X1 [K04646]
* 103437458: clathrin heavy chain 1 [K04646]
* 103447636: clathrin heavy chain 2-like [K04646]
* 103406371: actin-related protein 2/3 complex subunit 5A isoform X1 [K05754]
* 103436535: actin related protein 2/3 complex, subunit 4 [K05755]
* 103446025: actin-related protein 2/3 complex subunit 2A isoform X1 [K05758]
* 103431494: ras-related protein RHN1-like isoform X1 [K07887]
* 103435229: ras-related protein RABF2b [K07887]
* 103449068: ras-related protein RHN1-like isoform X1 [K07888]
* 103405478: ras-related protein Rab5A-like isoform X1 [K07889]
* 103426352: ras-related protein RABF1 isoform X1 [K07889]
* 103426388: ras-related protein RHN1-like isoform X1 [K07889]
* 103428534: ras-related protein RABF1 isoform X1 [K07889]
* 103400359: ras-related protein Rab7 [K07897; EC 3.6.5.2]
* 103401710: ras-related protein Rab7-like [K07897; EC 3.6.5.2]
* 103405467: ras-related protein Rab7 [K07897; EC 3.6.5.2]
* 103411660: ras-related protein Rab7 [K07897; EC 3.6.5.2]
* 103411684: ras-related protein Rab7-like [K07897; EC 3.6.5.2]
* 103454250: ras-related protein Rab7 [K07897; EC 3.6.5.2]
* 114824790: ras-related protein Rab7 [K07897; EC 3.6.5.2]
* 103406343: ras-related protein RABE1a-like [K07901]
* 103421397: ras-related protein RABE1c-like [K07901]
* 103433373: ras-related protein RABE1a [K07901]
* 103447744: ras-related protein RABE1c-like [K07901]
* 103450196: ras-related protein RABE1a-like [K07901]
* 103402438: ras-related protein RABA2a [K07904]
* 103405852: ras-related protein Rab11D-like [K07904]
* 103408750: ras-related protein RABA5a-like isoform X1 [K07904]
* 103414199: ras-related protein RABA4c [K07904]
* 103428964: ras-related protein RABA2a [K07904]
* 103429318: ras-related protein RABA5e-like [K07904]
* 103429485: ras-related protein RABA1b [K07904]
* 103434847: ras-related protein RABA1f-like [K07904]
* 103434907: ras-related protein RIC2 [K07904]
* 103435564: ras-related protein Rab2BV-like [K07904]
* 103437054: ras-related protein RABA4d [K07904]
* 103438375: ras-related protein RABA4c-like [K07904]
* 103439388: ras-related protein RABA3 [K07904]
* 103443592: ras-related protein RABA5e [K07904]
* 103444061: ras-related protein Rab11D [K07904]
* 103444819: ras-related protein Rab11D [K07904]
* 103446301: ras-related protein RIC2 [K07904]
* 103446355: ras-related protein RABA1f [K07904]
* 103446800: ras-related protein RABA5a isoform X1 [K07904]
* 103447494: ras-related protein Rab2BV [K07904]
* 103448778: ras-related protein RABA1b-like [K07904]
* 103453225: ras-related protein Rab-13-like [K07904]
* 103454003: ras-related protein RABA1b [K07904]
* 103454282: ras-related protein RABA4d-like [K07904]
* 114823901: ras-related protein RABA3-like [K07904]
* 114823906: ras-related protein Rab2BV [K07904]
* 114825011: ras-related protein RIC2 [K07904]
* 114826115: ras-related protein Rab2BV-like [K07904]
* 114827003: ras-related protein Rab11D-like [K07904]
* 103403024: ADP-ribosylation factor 2 isoform X1 [K07937]
* 103404322: ADP-ribosylation factor 1 [K07937]
* 103420801: ADP-ribosylation factor 2-like isoform X1 [K07937]
* 103426236: ADP-ribosylation factor isoform X2 [K07937]
* 103436447: ADP-ribosylation factor 2 [K07937]
* 103442241: ADP-ribosylation factor [K07937]
* ARF (103444296): ADP-ribosylation factor [K07937]
* 103451981: ADP-ribosylation factor 2 isoform X1 [K07937]
* 103453715: ADP-ribosylation factor 2-like isoform X1 [K07937]
* 114825944: ADP-ribosylation factor 1-like 2 [K07937]
* 114827053: ADP-ribosylation factor 1-like [K07937]
* 103413955: F-actin-capping protein subunit alpha-like isoform X1 [K10364]
* 103433914: F-actin-capping protein subunit alpha [K10364]
* 103443916: probable F-actin-capping protein subunit beta [K10365]
* 114827248: probable F-actin-capping protein subunit beta [K10365]
* 103405912: kinesin-like protein KIN-UB [K10396; EC 5.6.1.3]
* 103448008: AP-2 complex subunit alpha-1-like [K11824]
* 103403013: AMSH-like ubiquitin thioesterase 2 isoform X3 [K11866; EC 3.4.19.12]
* 103438009: AMSH-like ubiquitin thioesterase 1 isoform X1 [K11866; EC 3.4.19.12]
* 103452792: AMSH-like ubiquitin thioesterase 3 [K11866; EC 3.4.19.12]
* 103455508: AMSH-like ubiquitin thioesterase 1 [K11866; EC 3.4.19.12]
* 114822095: LOW QUALITY PROTEIN: AMSH-like ubiquitin thioesterase 3 [K11866; EC 3.4.19.12]
* 103407321: protein ELC-like [K12183]
* 103438626: protein ELC-like [K12183]
* 103422402: vacuolar protein sorting-associated protein 28 homolog 1 [K12184]
* 103434724: vacuolar protein sorting-associated protein 28 homolog 2-like [K12184]
* 103449969: vacuolar protein-sorting-associated protein 37 homolog 1 [K12185]
* 103454731: vacuolar protein-sorting-associated protein 37 homolog 1-like [K12185]
* 103434696: LOW QUALITY PROTEIN: vacuolar protein sorting-associated protein 22 homolog 1-like [K12188]
* 103448507: vacuolar protein sorting-associated protein 22 homolog 1-like [K12188]
* 103423030: vacuolar protein sorting-associated protein 25 [K12189]
* 103418492: vacuolar protein sorting-associated protein 36 isoform X1 [K12190]
* 103428437: vacuolar protein sorting-associated protein 36-like [K12190]
* 103400854: vacuolar protein sorting-associated protein 2 homolog 1 [K12191]
* 103422315: vacuolar protein sorting-associated protein 2 homolog 2-like isoform X1 [K12191]
* 103450668: vacuolar protein sorting-associated protein 2 homolog 2 [K12191]
* 103450905: vacuolar protein sorting-associated protein 2 homolog 1 [K12191]
* 103435723: vacuolar protein sorting-associated protein 2 homolog 3-like [K12192]
* 103445600: vacuolar protein sorting-associated protein 2 homolog 3-like [K12192]
* 103423348: vacuolar protein sorting-associated protein 24 homolog 1-like [K12193]
* 103427133: vacuolar protein sorting-associated protein 24 homolog 1-like isoform X2 [K12193]
* 103448060: vacuolar protein sorting-associated protein 24 homolog 1-like [K12193]
* 103400745: vacuolar protein sorting-associated protein 32 homolog 2 [K12194]
* 103441007: vacuolar protein sorting-associated protein 32 homolog 2-like [K12194]
* 103449965: vacuolar protein sorting-associated protein 32 homolog 2-like [K12194]
* 103455845: vacuolar protein sorting-associated protein 32 homolog 2-like [K12194]
* 103456272: LOW QUALITY PROTEIN: vacuolar protein sorting-associated protein 20 homolog 1 [K12195]
* 103411631: ESCRT-related protein CHMP1B [K12197]
* 103445538: ESCRT-related protein CHMP1B-like [K12197]
* 103453541: ESCRT-related protein CHMP1B [K12197]
* 103402624: vacuolar-sorting protein BRO1 [K12200]
* 114820600: LOW QUALITY PROTEIN: vacuolar-sorting protein BRO1-like [K12200]
* 103415403: clathrin interactor EPSIN 1-like isoform X1 [K12471]
* 103437229: vacuolar protein sorting-associated protein 45 homolog isoform X1 [K12479]
* 103422966: EH domain-containing protein 1 [K12483]
* 103434014: EH domain-containing protein 1-like [K12483]
* 103446767: LOW QUALITY PROTEIN: EH domain-containing protein 2-like [K12483]
* 114823998: EH domain-containing protein 1-like [K12483]
* 103434720: ADP-ribosylation factor GTPase-activating protein AGD5-like isoform X1 [K12486]
* 114825001: probable ADP-ribosylation factor GTPase-activating protein AGD13 isoform X1 [K12486]
* 139191366: probable ADP-ribosylation factor GTPase-activating protein AGD15 isoform X1 [K12486]
* 103403422: ADP-ribosylation factor GTPase-activating protein AGD4-like [K12489]
* 103433174: ADP-ribosylation factor GTPase-activating protein AGD3 [K12489]
* 103437480: ADP-ribosylation factor GTPase-activating protein AGD3 [K12489]
* 103452213: ADP-ribosylation factor GTPase-activating protein AGD4-like [K12489]
* 103452485: LOW QUALITY PROTEIN: ADP-ribosylation factor GTPase-activating protein AGD3-like [K12489]
* 103454890: ADP-ribosylation factor GTPase-activating protein AGD3-like [K12489]
* 103444482: charged multivesicular body protein 7 [K15053]
* 103425775: actin-related protein 2 isoform X1 [K17260]
* 103442115: actin-related protein 2 isoform X2 [K17260]
* 103405918: brefeldin A-inhibited guanine nucleotide-exchange protein 2 [K18442]
* 103403090: actin-related protein 3-like isoform X1 [K18584]
* 103452057: actin-related protein 3 [K18584]
* 103401062: protein EARLY-RESPONSIVE TO DEHYDRATION 7, chloroplastic-like [K19366]

This pathway is Endocytosis - Malus domestica (apple).
KEGG pathway mdm04144
Class: Cellular Processes > Transport and catabolism

Endocytosis is a mechanism for cells to remove ligands, nutrients, and plasma membrane (PM) proteins, and lipids from the cell surface, bringing them into the cell interior. Transmembrane proteins entering through clathrin-dependent endocytosis (CDE) have sequences in their cytoplasmic domains that bind to the APs (adaptor-related protein complexes) and enable their rapid removal from the PM. In addition to APs and clathrin, there are numerous accessory proteins including dynamin. Depending on the various proteins that enter the endosome membrane, these cargoes are sorted to distinct destinations. Some cargoes, such as nutrient receptors, are recycled back to the PM. Ubiquitylated membrane proteins, such as activated growth-factor receptors, are sorted into intraluminal vesicles and eventually end up in the lysosome lumen via multivesicular endosomes (MVEs). There are distinct mechanisms of clathrin-independent endocytosis (CIE) depending upon the cargo and the cell type.
